A KEGG organism pathway
Organism: Salipiger sp. CCB-MM3 (Prokaryotes > Bacteria > Alphaproteobacteria > Salipiger)
Projected from a reference pathway through KEGG orthologs, so not all of it need apply to this organism.

Reaction sequence 1:
Step 1: Pyruvate + Thiamin diphosphate => 2-(alpha-Hydroxyethyl)thiamine diphosphate. Pyruvate + Thiamin diphosphate <=> 2-(alpha-Hydroxyethyl)thiamine diphosphate + CO2 (R00014, EC 1.2.4.1). Catalysed by pyruvate dehydrogenase E1 component subunit alpha: AYJ57_13675; pyruvate dehydrogenase E1 component subunit beta: AYJ57_13670.
Step 2: 2-(alpha-Hydroxyethyl)thiamine diphosphate + Enzyme N6-(lipoyl)lysine <=> [Dihydrolipoyllysine-residue acetyltransferase] S-acetyldihydrolipoyllysine + Thiamin diphosphate (R03270, EC 1.2.4.1). Catalysed by pyruvate dehydrogenase E1 component subunit alpha: AYJ57_13675; pyruvate dehydrogenase E1 component subunit beta: AYJ57_13670.
Step 3: [Dihydrolipoyllysine-residue acetyltransferase] S-acetyldihydrolipoyllysine => Acetyl-CoA + Enzyme N6-(dihydrolipoyl)lysine. Acetyl-CoA + Enzyme N6-(dihydrolipoyl)lysine <=> CoA + [Dihydrolipoyllysine-residue acetyltransferase] S-acetyldihydrolipoyllysine (R02569, EC 2.3.1.12). Catalysed by pyruvate dehydrogenase E2 component (dihydrolipoyllysine-residue acetyltransferase): AYJ57_13665.
* Alternative to steps 1-3: Pyruvate => Acetyl-CoA. Pyruvate + CoA + NAD+ <=> Acetyl-CoA + CO2 + NADH + H+ (R00209, EC 1.2.1.104). Catalysed by pyruvate dehydrogenase E1 component subunit alpha: AYJ57_13675; pyruvate dehydrogenase E1 component subunit beta: AYJ57_13670; dihydrolipoyl dehydrogenase: AYJ57_03000, AYJ57_22990, AYJ57_04615; pyruvate dehydrogenase E2 component (dihydrolipoyllysine-residue acetyltransferase): AYJ57_13665.
Step 4: Enzyme N6-(dihydrolipoyl)lysine <=> Enzyme N6-(lipoyl)lysine. Enzyme N6-(dihydrolipoyl)lysine + NAD+ <=> Enzyme N6-(lipoyl)lysine + NADH + H+ (R07618, EC 1.8.1.4). Catalysed by dihydrolipoyl dehydrogenase: AYJ57_03000, AYJ57_22990, AYJ57_04615.

Reaction sequence 2:
Step 1: Octanoyl-[acp] => [Lipoyl-carrier protein E2]-N6-octanoyl-L-lysine. Octanoyl-[acp] + Lipoyl-carrier protein E2 <=> [Lipoyl-carrier protein E2]-N6-octanoyl-L-lysine + Acyl-carrier protein (R12427, EC 2.3.1.181). Catalysed by lipoyl(octanoyl) transferase: AYJ57_16855.
Step 2: [Lipoyl-carrier protein E2]-N6-octanoyl-L-lysine => Enzyme N6-(dihydrolipoyl)lysine. [Lipoyl-carrier protein E2]-N6-octanoyl-L-lysine + [Fe-S] cluster scaffold protein carrying a [4Fe-4S]2+ cluster + 2 S-Adenosyl-L-methionine + 2 Reduced [2Fe-2S] ferredoxin + 8 H+ <=> Enzyme N6-(dihydrolipoyl)lysine + [Fe-S] cluster scaffold protein + 2 Hydrogen sulfide + 4 Fe2+ + 2 L-Methionine + 2 5'-Deoxyadenosine + 2 Oxidized [2Fe-2S] ferredoxin (R12423, EC 2.8.1.8). Catalysed by lipoyl synthase: AYJ57_01675.
Step 3: From the substrate of step 1: Octanoyl-[acp] => [Glycine cleavage system H]-N6-octanoyl-L-lysine. Octanoyl-[acp] + Glycine cleavage system H <=> [Glycine cleavage system H]-N6-octanoyl-L-lysine + Acyl-carrier protein (R12428, EC 2.3.1.181). Catalysed by lipoyl(octanoyl) transferase: AYJ57_16855.
Step 4: [Glycine cleavage system H]-N6-octanoyl-L-lysine => Dihydrolipoylprotein. [Glycine cleavage system H]-N6-octanoyl-L-lysine + [Fe-S] cluster scaffold protein carrying a [4Fe-4S]2+ cluster + 2 S-Adenosyl-L-methionine + 2 Reduced [2Fe-2S] ferredoxin + 8 H+ <=> Dihydrolipoylprotein + [Fe-S] cluster scaffold protein + 2 Hydrogen sulfide + 4 Fe2+ + 2 L-Methionine + 2 5'-Deoxyadenosine + 2 Oxidized [2Fe-2S] ferredoxin (R12424, EC 2.8.1.8). Catalysed by lipoyl synthase: AYJ57_01675.

Reaction sequence 3:
Step 1: Glycine + Lipoylprotein <=> [Protein]-S8-aminomethyldihydrolipoyllysine + CO2 (R03425, EC 1.4.4.2). Catalysed by glycine cleavage system P protein (glycine dehydrogenase): AYJ57_08195.
Step 2: [Protein]-S8-aminomethyldihydrolipoyllysine + Tetrahydrofolate <=> Dihydrolipoylprotein + 5,10-Methylenetetrahydrofolate + Ammonia (R04125, EC 2.1.2.10). Catalysed by glycine cleavage system T protein (aminomethyltransferase): gcvT (AYJ57_08205).
Step 3: Dihydrolipoylprotein <=> Lipoylprotein. Dihydrolipoylprotein + NAD+ <=> Lipoylprotein + NADH + H+ (R03815, EC 1.8.1.4). Catalysed by dihydrolipoyl dehydrogenase: AYJ57_03000, AYJ57_22990, AYJ57_04615.
Step 4: From the substrate of step 2: Glycine + Tetrahydrofolate => Ammonia + 5,10-Methylenetetrahydrofolate. Glycine + Tetrahydrofolate + NAD+ <=> 5,10-Methylenetetrahydrofolate + Ammonia + CO2 + NADH + H+ (R01221, EC 1.4.1.27). Catalysed by glycine cleavage system P protein (glycine dehydrogenase): AYJ57_08195; dihydrolipoyl dehydrogenase: AYJ57_03000, AYJ57_22990, AYJ57_04615; glycine cleavage system T protein (aminomethyltransferase): gcvT; glycine cleavage system H protein: AYJ57_08200.

Further reactions:
* 2-Oxoglutarate + Thiamin diphosphate => 3-Carboxy-1-hydroxypropyl-ThPP. 2-Oxoglutarate + Thiamin diphosphate <=> 3-Carboxy-1-hydroxypropyl-ThPP + CO2 (R00621, EC 1.2.4.2). Catalysed by 2-oxoglutarate dehydrogenase E1 component: sucA (AYJ57_04595).
* 3-Carboxy-1-hydroxypropyl-ThPP + Enzyme N6-(lipoyl)lysine <=> [Dihydrolipoyllysine-residue succinyltransferase] S-succinyldihydrolipoyllysine + Thiamin diphosphate (R03316, EC 1.2.4.2). Catalysed by 2-oxoglutarate dehydrogenase E1 component: sucA.
* [Dihydrolipoyllysine-residue succinyltransferase] S-glutaryldihydrolipoyllysine => Enzyme N6-(dihydrolipoyl)lysine + Glutaryl-CoA. Glutaryl-CoA + Enzyme N6-(dihydrolipoyl)lysine <=> CoA + [Dihydrolipoyllysine-residue succinyltransferase] S-glutaryldihydrolipoyllysine (R02571, EC 2.3.1.61). Catalysed by 2-oxoglutarate dehydrogenase E2 component (dihydrolipoamide succinyltransferase): AYJ57_04600.
* [Dihydrolipoyllysine-residue succinyltransferase] S-succinyldihydrolipoyllysine => Succinyl-CoA + Enzyme N6-(dihydrolipoyl)lysine. Succinyl-CoA + Enzyme N6-(dihydrolipoyl)lysine <=> CoA + [Dihydrolipoyllysine-residue succinyltransferase] S-succinyldihydrolipoyllysine (R02570, EC 2.3.1.61). Catalysed by 2-oxoglutarate dehydrogenase E2 component (dihydrolipoamide succinyltransferase): AYJ57_04600.

This pathway is Lipoic acid metabolism - Salipiger sp. CCB-MM3.
KEGG pathway yan00785
Class: Metabolism > Metabolism of cofactors and vitamins

Modules complete in this genome:
* Glycine cleavage system (M00621)
* Pyruvate oxidation, pyruvate => acetyl-CoA (M00307)
* Lipoic acid biosynthesis, plants and bacteria, octanoyl-ACP => dihydrolipoyl-E2/H (M00881)
